A KEGG organism pathway
Organism: Paraclostridium bifermentans (Prokaryotes > Bacteria > Clostridia > Paraclostridium)
Projected from a reference pathway through KEGG orthologs, so not all of it need apply to this organism.
Only part of this genome's gene assignments is listed here.

Interactions and regulation (reference wiring, genes placed by orthology)
- dltD binds dltB.
- KXZ80_15765 [aur] inhibits LL-37.
- dltC binds D-Alanine.

Genes
- KXZ80_15765: M4 family metallopeptidase [K01401; EC 3.4.24.29]
- cwlD (KXZ80_00765): N-acetylmuramoyl-L-alanine amidase CwlD [K01448; EC 3.5.1.28]
- KXZ80_05040: N-acetylmuramoyl-L-alanine amidase [K01448; EC 3.5.1.28]
- KXZ80_07710: N-acetylmuramoyl-L-alanine amidase [K01448; EC 3.5.1.28]
- KXZ80_07815: N-acetylmuramoyl-L-alanine amidase [K01448; EC 3.5.1.28]
- KXZ80_13395: N-acetylmuramoyl-L-alanine amidase [K01448; EC 3.5.1.28]
- KXZ80_13505: N-acetylmuramoyl-L-alanine amidase [K01448; EC 3.5.1.28]
- KXZ80_13745: N-acetylmuramoyl-L-alanine amidase [K01448; EC 3.5.1.28]
- KXZ80_17525: N-acetylmuramoyl-L-alanine amidase [K01448; EC 3.5.1.28]
- KXZ80_04165: D-alanine--poly(phosphoribitol) ligase [K03367; EC 6.1.1.13]
- dltB (KXZ80_04170): membrane protein involved in D-alanine export [K03739]
- dltD (KXZ80_04160): D-alanine transfer protein [K03740]
- dltC (KXZ80_04175): D-alanine--poly(phosphoribitol) ligase subunit 2 [K14188; EC 6.1.1.13]
- mprF (KXZ80_02375): bifunctional lysylphosphatidylglycerol flippase/synthetase MprF [K14205; EC 2.3.2.3]
- mprF (KXZ80_14010): bifunctional lysylphosphatidylglycerol flippase/synthetase MprF [K14205; EC 2.3.2.3]
- KXZ80_05495: L,D-transpeptidase family protein [K19236]

The pathway described above: Cationic antimicrobial peptide (CAMP) resistance - Paraclostridium bifermentans
KEGG pathway pbif01503
Class: Human Diseases > Drug resistance: antimicrobial
